# Protein export - Verrucosispora sp. NA02020
KEGG pathway ver03060
Organism: Verrucosispora sp. NA02020 (Prokaryotes > Bacteria > Actinomycetota > Micromonospora)
Genes are placed on KEGG's reference pathway by orthology. The organism may not use every step.
Class: Genetic Information Processing > Folding, sorting and degradation

Genes
  secY (HUT12_28345): preprotein translocase subunit SecY [K03076]
  secE (HUT12_28530): preprotein translocase subunit SecE [K03073]
  secG (HUT12_22720): preprotein translocase subunit SecG [K03075]
  secD (HUT12_10805): protein translocase subunit SecD [K03072]
  secF (HUT12_10810): protein translocase subunit SecF [K03074]
  yajC (HUT12_10800): preprotein translocase subunit YajC [K03210]
  yidC (HUT12_20800): membrane protein insertase YidC [K03217]
  yidC (HUT12_32095): membrane protein insertase YidC [K03217]
  secA (HUT12_05895): preprotein translocase subunit SecA [K03070; EC 7.4.2.8]
  secA2 (HUT12_19960): accessory Sec system translocase SecA2 [K03070; EC 7.4.2.8]
  ffh (HUT12_07890): signal recognition particle protein [K03106; EC 3.6.5.4]
  ffs (HUT12_30850): signal recognition particle sRNA small type [K01983]
  ftsY (HUT12_07865): signal recognition particle-docking protein FtsY [K03110]
  tatA (HUT12_17090): Sec-independent protein translocase subunit TatA [K03116]
  HUT12_03660: preprotein translocase subunit TatB [K03117]
  tatC (HUT12_17095): twin-arginine translocase subunit TatC [K03118]
  lepB (HUT12_07955): signal peptidase I [K03100; EC 3.4.21.89]
  lepB (HUT12_07960): signal peptidase I [K03100; EC 3.4.21.89]
  HUT12_24215: signal peptidase II [K03101; EC 3.4.23.36]
  HUT12_13815: signal peptidase I [K13280; EC 3.4.21.89]
